Pathway: Sulfur metabolism - Pseudobutyrivibrio xylanivorans
KEGG pathway pxv00920
Organism: Pseudobutyrivibrio xylanivorans (Prokaryotes > Bacteria > Clostridia > Pseudobutyrivibrio)
The steps and any description are KEGG's general ones. This genome's genes are matched to them by orthology.
Class: Metabolism > Energy metabolism

[Cysteine biosynthesis, serine => cysteine (module M00021, complete in this genome)]
Step 1: L-Serine => O-Acetyl-L-serine. L-Serine + Acetyl-CoA <=> O-Acetyl-L-serine + CoA (R00586, EC 2.3.1.30). Catalysed by serine O-acetyltransferase: FXF36_06885.
Step 2: O-Acetyl-L-serine + Hydrogen sulfide => L-Cysteine. O-Acetyl-L-serine + Hydrogen sulfide <=> L-Cysteine + Acetate (R00897, EC 2.5.1.47). Catalysed by cysteine synthase: cysK (FXF36_11230).

[Further reactions]
- 3'-Phosphoadenylyl sulfate => Adenylyl sulfate. 3'-Phosphoadenylyl sulfate + H2O <=> Adenylyl sulfate + Orthophosphate (R00508, EC 3.1.3.7). Catalysed by bifunctional oligoribonuclease and PAP phosphatase NrnA: FXF36_12795, FXF36_02440.
- L-Homoserine => O-Succinyl-L-homoserine. Succinyl-CoA + L-Homoserine <=> CoA + O-Succinyl-L-homoserine (R01777, EC 2.3.1.46). Catalysed by homoserine O-succinyltransferase/O-acetyltransferase: metA (FXF36_13365).

[Modules complete in this genome]
- Cysteine biosynthesis, serine => cysteine (M00021)
